A KEGG organism pathway
Organism: Ligilactobacillus murinus (Prokaryotes > Bacteria > Bacilli > Ligilactobacillus)
The steps and any description are KEGG's general ones. This genome's genes are matched to them by orthology.
Only part of this genome's gene assignments is listed here.

## Reactions
* 1D-myo-Inositol 3-phosphate => myo-Inositol. 1D-myo-Inositol 3-phosphate + H2O <=> myo-Inositol + Orthophosphate (R01187, EC 3.1.3.25). Catalysed by myo-inositol-1(or 4)-monophosphatase: CPS94_04735.
* Inositol 1-phosphate => myo-Inositol. Inositol 1-phosphate + H2O <=> myo-Inositol + Orthophosphate (R01185, EC 3.1.3.25). Catalysed by myo-inositol-1(or 4)-monophosphatase: CPS94_04735.
* Glycerone phosphate => D-Glyceraldehyde 3-phosphate. D-Glyceraldehyde 3-phosphate <=> Glycerone phosphate (R01015, EC 5.3.1.1). Catalysed by triosephosphate isomerase (TIM): CPS94_01905.
* myo-Inositol 4-phosphate => myo-Inositol. myo-Inositol 4-phosphate + H2O <=> myo-Inositol + Orthophosphate (R01186, EC 3.1.3.25). Catalysed by myo-inositol-1(or 4)-monophosphatase: CPS94_04735.

This pathway is Inositol phosphate metabolism - Ligilactobacillus murinus.
KEGG pathway lmur00562
Class: Metabolism > Carbohydrate metabolism
